A KEGG organism pathway
Organism: Chryseobacterium scophthalmum (Prokaryotes > Bacteria > Bacteroidota > Chryseobacterium)
Projected from a reference pathway through KEGG orthologs, so not all of it need apply to this organism.
Only part of this genome's gene assignments is listed here.

Reactions
Taurine => 5-L-Glutamyl-taurine. (5-L-Glutamyl)-peptide + Taurine <=> Peptide + 5-L-Glutamyl-taurine (R01687, EC 2.3.2.2). Catalysed by gamma-glutamyltranspeptidase / glutathione hydrolase: ggt (ACLB9Y_05555).
L-Alanine <=> Pyruvate. L-Alanine + NAD+ + H2O <=> Pyruvate + Ammonia + NADH + H+ (R00396, EC 1.4.1.1). Catalysed by alanine dehydrogenase: ACLB9Y_10580.

The pathway described above: Taurine and hypotaurine metabolism - Chryseobacterium scophthalmum
KEGG pathway csco00430
Class: Metabolism > Metabolism of other amino acids
